One subsystem of 1206722.4 (emmamglass/ProbioticsAndWomensHealth), a genome-scale metabolic model of Nocardia araoensis NBRC 100135: 5 reactions and 44 genes.
The model file names no subsystems; reactions are grouped by the subsystem or pathway that their identifiers have in BiGG, VMH, KEGG or MetaCyc, so a group may be only a fragment of its pathway.
Gene identifiers with a prefix, such as smaf:D781_0567, appear to be sequence matches in KEGG and can belong to other species.

reaction | equation | compartment | EC | gene rule | PMID
rxn07573 | 3-Oxostearoyl-CoA + NADPH + H+ <-> 3-Hydroxystearoyl-CoA + NADP | cytosol | 1.1.1.- | smaf:D781_0567 or nfr:ERS450000_05582 or noz:DMB37_16020 or fse:DI487_14915 or ati:AL072_18905 or falb:HYN59_17365 or ndk:I601_0570 or rrz:CS378_14535 or psyh:D0S48_15960 or dwd:DSCW_59070 or abac:LuPra_04426 or amd:AMED_4941 or mpal:BO218_11290 or ncy:NOCYR_5324 or nbr:O3I_030875 or psub:Pelsub_P0924 or bgz:XH91_05215 or sma:SAVERM_2370 or sacg:FDZ84_06455 or nah:F5544_29565 or lrz:BJI69_20945 or bsd:BLASA_4409 or gta:BCM27_05025 or nbr:O3I_001715 or thi:THI_2930 or nfa:NFA_4850 or rhj:HZY79_13340 or mio:AOA12_02785 or rha:RHA1_ro05791 or brw:GOP56_10450 or ntp:CRH09_39110 or cwo:Cwoe_2839 or nbr:O3I_002655 or mnv:MNVI_06170 or scya:EJ357_29830 or svt:SVTN_03390 or dwd:DSCW_59060 or nbr:O3I_020150 or kfl:Kfla_6344 or ach:Achl_3307 or pko:PKOR_18575 | -
rxn07725 | (6Z,9Z,12Z,15Z,18Z,21Z)-3-Hydroxytetracosahexa-6,9,12,15,18,21- enoyl-CoA <-> (2E,6Z,9Z,12Z,15Z,18Z,21Z)-Tetracosahepta-2,6,9,12,15,18,21-enoyl- CoA + H2O | cytosol | 4.2.1.- | nfa:NFA_2860 | -
rxn07724 | (2E,6Z,9Z,12Z,15Z,18Z,21Z)-Tetracosahepta-2,6,9,12,15,18,21-enoyl- CoA + FADH2 -> (6Z,9Z,12Z,15Z,18Z,21Z)-Tetracosahexaenoyl-CoA + FAD | cytosol | 1.3.3.6 | cdo:CDOO_09020 or ncy:NOCYR_2558 | -
rxn07741 | (6Z,9Z,12Z,15Z,18Z)-3-Hydroxytetracosapenta-6,9,12,15,18-enoyl-CoA <-> (2E,6Z,9Z,12Z,15Z,18Z)-Tetracosahexa-2,6,9,12,15,18-enoyl-CoA + H2O | cytosol | 4.2.1.- | nfa:NFA_2860 | -
rxn07740 | (2E,6Z,9Z,12Z,15Z,18Z)-Tetracosahexa-2,6,9,12,15,18-enoyl-CoA + FADH2 -> (6Z,9Z,12Z,15Z,18Z)-Tetracosapentaenoyl-CoA + FAD | cytosol | 1.3.3.6 | cdo:CDOO_09020 or ncy:NOCYR_2558 | -

Subsystem: Biosynthesis of unsaturated fatty acids